Organism: Oryza australiensis

Inferred computationally, by protein orthology, from the curated rice pathway; names of forms and residue numbers follow that pathway's proteins.

Steps in order:

(1) Ent-kaurene oxidase
ent-kaur-16-ene + O2 + NADPH + H+ => H2O + NADP+ + ent-kaur-16-en-19-ol
Location: cytosol
Where:
  ent-kaur-16-ene = ent-kaurene
Leads to: step 2

(2) ent-kaur-16-en-19-ol+NADPH+H++O2->ent-kaur-16-en-19-al+NADP++H2O
ent-kaur-16-en-19-ol + NADPH + H+ + O2 => ent-kaur-16-en-19-al + NADP+ + H2O
Location: cytosol
Leads to: step 3

(3) ent-kaur-16-en-19-al+NADPH+H++O2->ent-kaurenoate+NADP++H2O
ent-kaur-16-en-19-al + NADPH + H+ + O2 => ent-kaurenoate + NADP+ + H2O
Location: cytosol
Catalyst: Ent-kaurene oxidase [endoplasmic reticulum membrane], ent-kaurene oxidase activity (EC 1.14.14.86)
Where:
  ent-kaurenoate = ent-kaur-16-en-19-oic acid
  Ent-kaurene oxidase = any of Homologues of ent-kaurene oxidase
  Homologues of ent-kaurene oxidase = any of AuLcomp13304_c0_seq1, AuLcomp13304_c0_seq2, AuLcomp13301_c0_seq1, AuLcomp13301_c0_seq2
Leads to: step 4

(4) Ent-kaurenoic acid oxidase
ent-kaurenoate + O2 + NADPH + H+ => ent-7-alpha-hydroxykaurenoate + H2O + NADP+
Location: cytosol
Catalyst: Homologues of Ent-kaurenoic acid oxidase (LOC_OS06G02019.1), ent-kaurenoic acid monooxygenase activity (EC 1.14.14.107)
Where:
  ent-7-alpha-hydroxykaurenoate = ent-7alpha-hydroxykaur-16-en-19-oic acid
  Homologues of Ent-kaurenoic acid oxidase (LOC_OS06G02019.1) = any of AuLcomp96872_c0_seq1, AuLcomp96743_c0_seq1
Leads to: step 5

(5) ent-7-alpha-hydroxykaurenoate+NADPH+H++O2->GA12-aldehyde+NADP++H2O
ent-7-alpha-hydroxykaurenoate + NADPH + H+ + O2 => GA12-aldehyde + NADP+ + H2O
Location: cytosol
Catalyst: Homologues of Ent-kaurenoic acid oxidase (LOC_OS06G02019.1), obsolete ent-7-alpha-hydroxykaurenoate oxidase activity
Where:
  GA12-aldehyde = gibberellin A12 aldehyde
Leads to: step 6

(6) GA12-aldehyde+NADPH+O2->GA12+NADP++H2O
GA12-aldehyde + NADPH + H+ + O2 => GA12 + NADP+ + H2O
Location: cytosol
Catalyst: Homologues of Ent-kaurenoic acid oxidase (LOC_OS06G02019.1), obsolete gibberellin 12-aldehyde oxidase activity
Where:
  GA12 = gibberellin A12

Members (6): AuLcomp13301_c0_seq1, AuLcomp13301_c0_seq2, AuLcomp13304_c0_seq1, AuLcomp13304_c0_seq2, AuLcomp96743_c0_seq1, AuLcomp96872_c0_seq1

These steps make up the pathway: GA12 biosynthesis
Plant Reactome R-OAU-1119557; GO: gibberellin 12 biosynthetic process (GO:0033470)

Part of: Hormone signaling, transport, and metabolism